A KEGG organism pathway
Organism: Halomonas cupida (Prokaryotes > Bacteria > other Gammaproteobacteria > Halomonas)
Derived from the reference map by orthology, which does not show that the pathway is active here.

Reactions:
* Formaldehyde => Formate. Formaldehyde + NAD+ + H2O <=> Formate + NADH + H+ (R00604, EC 1.2.1.46). Catalysed by glutathione-independent formaldehyde dehydrogenase: fdhA (MRB56_18605).
* Chloroacetaldehyde => Chloroacetic acid. Chloroacetaldehyde + NAD+ + H2O <=> Chloroacetic acid + NADH + H+ (R05286, EC 1.2.1.3). Catalysed by aldehyde dehydrogenase (NAD+): MRB56_08290, MRB56_19060.
* Chloroacetic acid => Glycolate. Chloroacetic acid + H2O <=> Glycolate + Hydrochloric acid (R05287, EC 3.8.1.2). Catalysed by 2-haloacid dehalogenase: MRB56_18545, MRB56_21260.
* trans-3-Chloro-2-propene-1-ol => trans-3-Chloroallyl aldehyde. trans-3-Chloro-2-propene-1-ol + NAD+ <=> trans-3-Chloroallyl aldehyde + NADH + H+ (R05233, EC 1.1.1.1). Catalysed by S-(hydroxymethyl)glutathione dehydrogenase / alcohol dehydrogenase: MRB56_16345, MRB56_18680, MRB56_21805.
* trans-3-Chloroallyl aldehyde => trans-3-Chloroacrylic acid. trans-3-Chloroallyl aldehyde + H2O <=> trans-3-Chloroacrylic acid + 2 H+ (R05237, EC 1.2.1.3). Catalysed by aldehyde dehydrogenase (NAD+): MRB56_08290, MRB56_19060.
* cis-3-Chloro-2-propene-1-ol => cis-3-Chloroallyl aldehyde. cis-3-Chloro-2-propene-1-ol + NAD+ <=> cis-3-Chloroallyl aldehyde + NADH + H+ (R05234, EC 1.1.1.1). Catalysed by S-(hydroxymethyl)glutathione dehydrogenase / alcohol dehydrogenase: MRB56_16345, MRB56_18680, MRB56_21805.
* cis-3-Chloroallyl aldehyde => cis-3-Chloroacrylic acid. cis-3-Chloroallyl aldehyde + H2O <=> cis-3-Chloroacrylic acid + 2 H+ (R05238, EC 1.2.1.3). Catalysed by aldehyde dehydrogenase (NAD+): MRB56_08290, MRB56_19060.

Name of this pathway: Chloroalkane and chloroalkene degradation - Halomonas cupida
KEGG pathway hck00625
Class: Metabolism > Xenobiotics biodegradation and metabolism
